3,4-dihydroxybenzoate biosynthesis in Neohortaea acidophila

Class: Aromatic compound metabolism. Proteins placed by automatic annotation (unreviewed entries).

Sub-pathway: 3,4-dihydroxybenzoate from 3-dehydroquinate
Step 1 of 2: 3-dehydroquinate dehydratase (EC 4.2.1.10). Genes: qutE (BDY17DRAFT_294703, A0A6A6PW47)
  3-dehydroquinate = 3-dehydroshikimate + H2O [RHEA:21096]
